# Predicted complex RAP2A-RAP2B-TRMT6
Organism: Homo sapiens
Complex Portal accession: CPX-24084

Components:
- RAP2A (Ras-related protein Rap-2a, UniProt P10114)
- RAP2B (Ras-related protein Rap-2b, UniProt P61225)
- TRMT6 (tRNA (adenine(58)-N(1))-methyltransferase non-catalytic subunit TRM6, UniProt Q9UJA5)

hu.MAP: huMAP3_00087.1
Evidence: machine learning method evidence used in automatic assertion (ECO:0008004)